Amino sugar and nucleotide sugar metabolism in Natronomonas moolapensis 8.8.11
Subsystem of KBase model GCF_000591055.1, a genome-scale metabolic model of Natronomonas moolapensis 8.8.11. It holds 5 reactions and 7 genes.
The model file names no subsystems; reactions are grouped by the subsystem or pathway that their identifiers have in BiGG, VMH, KEGG or MetaCyc, so a group may be only a fragment of its pathway.

1. UDP-N-acetyl-D-glucosamine 4-epimerase (rxn00295_c0), EC 5.1.3.2, 5.1.3.7
   UDP-N-acetylglucosamine ⇌ UDP-N-acetyl-D-galactosamine  (cytosol)
   Genes: NMLP_RS04505 and NMLP_RS06235 and NMLP_RS12500 and azf

2. D-Glucosamine 1-phosphate 1,6-phosphomutase (rxn01485_c0), EC 5.4.2.10
   D-Glucosamine1-phosphate ⇌ D-Glucosamine phosphate  (cytosol)
   Genes: NMLP_RS12230 and glmM and NMLP_RS08775

3. Acetyl-CoA:D-glucosamine-1-phosphate N-acetyltransferase (rxn03638_c0), EC 2.3.1.157
   Acetyl-CoA + D-Glucosamine1-phosphate → CoA + H+ + N-Acetyl-D-glucosamine1-phosphate  (cytosol)

4. Phosphoenolpyruvate:UDP-N-acetyl-D-glucosamine 1-carboxyvinyl-transferase (rxn00461_c0), EC 2.5.1.7
   UDP-N-acetylglucosamine + Phosphoenolpyruvate → Phosphate + UDP-N-acetylglucosamine enolpyruvate  (cytosol)

5. UDP-N-acetylmuramate:NADP+ oxidoreductase (rxn02285_c0), EC 1.1.1.158, 1.3.1.98
   NADPH + H+ + UDP-N-acetylglucosamine enolpyruvate → NADP + UDP-MurNAc  (cytosol)